One subsystem of Path2Models BMID000000140908, a genome-scale metabolic model of Vibrio sp. EJY3: 2 reactions and 7 genes.
The model assigns no subsystems; reactions are grouped by the KEGG pathway of their KEGG reaction, so a group may be only a fragment of its pathway. Arrows are two-way because the pipeline did not curate directions.

1. Acetyl-CoA:acetyl-CoA C-acetyltransferase, EC 2.3.1.16, 2.3.1.9
   CoA + acetoacetyl-CoA(4-) <-> 2 acetyl-CoA(4-)  (intracellular)
   Genes: VEJY3_17606 or VEJY3_18551 or VEJY3_20616

2. (S)-3-hydroxy-3-methylglutaryl-CoA acetoacetate-lyase (acetyl-CoA-forming), EC 4.1.3.4
   acetoacetate + acetyl-CoA(4-) <-> (3S)-3-hydroxy-3-methylglutaryl-CoA(5-)  (intracellular)
   Genes: VEJY3_18521 or VEJY3_20641 or MetaCyc_GJV8_3769_MONOMER or MetaCyc_GJV8_4197_MONOMER

Genes: VEJY3_17606, VEJY3_18551, VEJY3_20616, VEJY3_18521, VEJY3_20641, MetaCyc_GJV8_3769_MONOMER, MetaCyc_GJV8_4197_MONOMER

Subsystem: Synthesis and degradation of ketone bodies